flavin biosynthesis II (archaea) in Penicillium coprophilum
Subsystem of Pcoprophilum (Penicillium-GEMs), a genome-scale metabolic model of Penicillium coprophilum. It holds 8 reactions and 4 genes.
The model file names no subsystems; reactions are grouped by the subsystem or pathway that their identifiers have in BiGG, VMH, KEGG or MetaCyc, so a group may be only a fragment of its pathway.

reaction | equation | compartment | EC | gene rule | PMID
DIOHBUTANONEPSYN-RXN: no name ENZRXN-16086 | D-ribulose 5-phosphate => 1-deoxy-L-glycero-tetrulose 4-phosphate + formate + H+ | CCO-CYTOSOL | - | PENSP1T00000004641 | -
LUMAZINESYN-RXN: no name LUMAZINESYN-ENZRXN | 1-deoxy-L-glycero-tetrulose 4-phosphate + 5-amino-6-(D-ribitylamino)uracil => phosphate + 2 H2O + H+ + 6,7-dimethyl-8-(1-D-ribityl)lumazine | CCO-CYTOSOL | - | - | -
RIBOFLAVIN-SYN-RXN: no name ENZRXN-16072 | 2 6,7-dimethyl-8-(1-D-ribityl)lumazine + H+ => riboflavin + 5-amino-6-(D-ribitylamino)uracil | CCO-CYTOSOL | - | PENSP1T00000008705 | -
RXN-9296: no name ENZRXN-14822 | CTP + riboflavin => CDP + H+ + FMN | CCO-CYTOSOL | - | - | -
FADSYN-RXN: no name ENZRXN66-2719 | H+ + ATP + FMN => FAD + diphosphate | CCO-CYTOSOL | - | - | -
RXN-10057: no name ENZRXN-16084 | NADH + H+ + 2,5-diamino-6-(5-phospho-D-ribosylamino)pyrimidin-4(3H)-one => 2,5-diamino-6-(5-phospho-D-ribitylamino)pyrimidin-4(3H)-one + NAD+ | CCO-CYTOSOL | - | PENSP1T00000000851 | -
RXN-10058: 2,5-diamino-6-(5-phosphoribitylamino)pyrimidin-4(3H)-one deaminase | H2O + 2,5-diamino-6-(5-phospho-D-ribitylamino)pyrimidin-4(3H)-one + H+ => ammonium + 5-amino-6-(5-phospho-D-ribitylamino)uracil | CCO-CYTOSOL | - | PENSP1T00000006801 | -
RIBOPHOSPHAT-RXN: 5-amino-6-(5-phosphoribitylamino)uracil phosphatase | H2O + 5-amino-6-(5-phospho-D-ribitylamino)uracil => 5-amino-6-(D-ribitylamino)uracil + phosphate | CCO-CYTOSOL | - | - | -